Entner-Doudoroff pathway in Providencia alcalifaciens DSM 30120

Class: Carbohydrate metabolism. Proteins placed by automatic annotation (unreviewed entries).

Member: phosphogluconate dehydratase (EC 4.2.1.12). Genes: edd (PROVALCAL_01644, B6XE68)
  6-phospho-D-gluconate = 2-dehydro-3-deoxy-6-phospho-D-gluconate + H2O [RHEA:17277]
